# Citrate cycle (TCA cycle) - Rhodococcus jostii
KEGG pathway rha00020
Organism: Rhodococcus jostii (Prokaryotes > Bacteria > Actinomycetota > Rhodococcus)
Projected from a reference pathway through KEGG orthologs, so not all of it need apply to this organism.
Class: Metabolism > Carbohydrate metabolism

Citrate cycle (TCA cycle, Krebs cycle) (module M00009, complete in this genome):
1) Acetyl-CoA + Oxaloacetate <=> Citrate. Citrate + CoA <=> Acetyl-CoA + H2O + Oxaloacetate (R00351, EC 2.3.3.1). Catalysed by citrate synthase: citA2 (RHA1_ro04993), RHA1_ro04998, citA4 (RHA1_ro08812), RHA1_ro01610, RHA1_ro06955, citA3 (RHA1_ro08450), citA1 (RHA1_ro00355).
2) Citrate <=> Isocitrate. Citrate <=> cis-Aconitate + H2O (R01325, EC 4.2.1.3). Catalysed by aconitate hydratase: acnA2 (RHA1_ro07207), acnA3 (RHA1_ro08266), acnA1 (RHA1_ro02399). Then: Isocitrate <=> cis-Aconitate + H2O (R01900, EC 4.2.1.3). Catalysed by aconitate hydratase: acnA2, acnA3, acnA1. Alternatively: Citrate <=> Isocitrate (R01324, EC 4.2.1.3). Catalysed by aconitate hydratase: acnA2, acnA3, acnA1.
3) Isocitrate => 2-Oxoglutarate. Isocitrate + NADP+ <=> Oxalosuccinate + NADPH + H+ (R01899, EC 1.1.1.42). Catalysed by isocitrate dehydrogenase: RHA1_ro00618, RHA1_ro06238. Then: Oxalosuccinate <=> 2-Oxoglutarate + CO2 (R00268, EC 1.1.1.42). Catalysed by isocitrate dehydrogenase: RHA1_ro00618, RHA1_ro06238. Alternatively: Isocitrate + NADP+ <=> 2-Oxoglutarate + CO2 + NADPH + H+ (R00267, EC 1.1.1.42). Catalysed by isocitrate dehydrogenase: RHA1_ro00618, RHA1_ro06238.
4) 2-Oxoglutarate + Enzyme N6-(lipoyl)lysine => [Dihydrolipoyllysine-residue succinyltransferase] S-succinyldihydrolipoyllysine. 2-Oxoglutarate + Thiamin diphosphate <=> 3-Carboxy-1-hydroxypropyl-ThPP + CO2 (R00621, EC 1.2.4.2). Catalysed by multifunctional 2-oxoglutarate metabolism enzyme: odhA (RHA1_ro06012). Then: 3-Carboxy-1-hydroxypropyl-ThPP + Enzyme N6-(lipoyl)lysine <=> [Dihydrolipoyllysine-residue succinyltransferase] S-succinyldihydrolipoyllysine + Thiamin diphosphate (R03316, EC 1.2.4.2). Catalysed by multifunctional 2-oxoglutarate metabolism enzyme: odhA. Alternatively: 2-Oxoglutarate + Enzyme N6-(lipoyl)lysine <=> [Dihydrolipoyllysine-residue succinyltransferase] S-succinyldihydrolipoyllysine + CO2 (R01700, EC 1.2.4.2). Catalysed by multifunctional 2-oxoglutarate metabolism enzyme: odhA.
5) [Dihydrolipoyllysine-residue succinyltransferase] S-succinyldihydrolipoyllysine <=> Succinyl-CoA + Enzyme N6-(dihydrolipoyl)lysine. Succinyl-CoA + Enzyme N6-(dihydrolipoyl)lysine <=> CoA + [Dihydrolipoyllysine-residue succinyltransferase] S-succinyldihydrolipoyllysine (R02570, EC 2.3.1.61). Catalysed by 2-oxoglutarate dehydrogenase E2 component (dihydrolipoamide succinyltransferase): RHA1_ro00543; multifunctional 2-oxoglutarate metabolism enzyme: odhA.
6) Enzyme N6-(dihydrolipoyl)lysine <=> Enzyme N6-(lipoyl)lysine. Enzyme N6-(dihydrolipoyl)lysine + NAD+ <=> Enzyme N6-(lipoyl)lysine + NADH + H+ (R07618, EC 1.8.1.4). Catalysed by dihydrolipoyl dehydrogenase: dldH1 (RHA1_ro02140), lpdA (RHA1_ro11024), dldH2 (RHA1_ro02927), dldH4 (RHA1_ro03377), dldH3 (RHA1_ro03318).
  Alternative to steps 4-5: 2-Oxoglutarate <=> Succinyl-CoA. 2 Reduced ferredoxin + Succinyl-CoA + CO2 + 2 H+ <=> 2 Oxidized ferredoxin + 2-Oxoglutarate + CoA (R01197, EC 1.2.7.11, 1.2.7.3). Catalysed by 2-oxoglutarate/2-oxoacid ferredoxin oxidoreductase subunit alpha: RHA1_ro02390; 2-oxoglutarate/2-oxoacid ferredoxin oxidoreductase subunit beta: RHA1_ro02389.
7) Succinyl-CoA <=> Succinate. ATP + Succinate + CoA <=> ADP + Orthophosphate + Succinyl-CoA (R00405, EC 6.2.1.5). Catalysed by succinyl-CoA synthetase alpha subunit: sucD (RHA1_ro05574); succinyl-CoA synthetase beta subunit: sucC (RHA1_ro05573). Alternatively: Succinyl-CoA + Acetate <=> Acetyl-CoA + Succinate (R10343, EC 2.8.3.18). Catalysed by succinyl-CoA:acetate CoA-transferase: RHA1_ro10175, RHA1_ro03558.
8) Succinate <=> Fumarate. Quinone + Succinate <=> Hydroquinone + Fumarate (R02164, EC 1.3.5.1). Catalysed by succinate dehydrogenase flavoprotein subunit: sdhA2 (RHA1_ro06246), RHA1_ro08827, sdhA1 (RHA1_ro01049); succinate dehydrogenase iron-sulfur subunit: sdhB2 (RHA1_ro06245), RHA1_ro08268, sdhB1 (RHA1_ro01048), sdhB3 (RHA1_ro08828); succinate dehydrogenase cytochrome b subunit: sdhC (RHA1_ro08826), RHA1_ro06248; succinate dehydrogenase membrane anchor subunit: RHA1_ro06247.
9) Fumarate <=> (S)-Malate. (S)-Malate <=> Fumarate + H2O (R01082, EC 4.2.1.2). Catalysed by fumarate hydratase, class I: RHA1_ro05899; fumarate hydratase, class II: fumC (RHA1_ro05864).
10) (S)-Malate => Oxaloacetate. (S)-Malate + NAD+ <=> Oxaloacetate + NADH + H+ (R00342, EC 1.1.1.37). Catalysed by malate dehydrogenase: mdh (RHA1_ro06244). Alternatively: (S)-Malate + Quinone <=> Oxaloacetate + Hydroquinone (R00361, EC 1.1.5.4). Catalysed by malate dehydrogenase (quinone): RHA1_ro06612.

Pyruvate oxidation, pyruvate => acetyl-CoA (module M00307, complete in this genome):
1) Pyruvate + Thiamin diphosphate => 2-(alpha-Hydroxyethyl)thiamine diphosphate. Pyruvate + Thiamin diphosphate <=> 2-(alpha-Hydroxyethyl)thiamine diphosphate + CO2 (R00014, EC 1.2.4.1). Catalysed by pyruvate dehydrogenase E1 component: aceE2 (RHA1_ro02566), RHA1_ro00542, RHA1_ro03305, aceE1 (RHA1_ro01197).
2) 2-(alpha-Hydroxyethyl)thiamine diphosphate + Enzyme N6-(lipoyl)lysine <=> [Dihydrolipoyllysine-residue acetyltransferase] S-acetyldihydrolipoyllysine + Thiamin diphosphate (R03270, EC 1.2.4.1). Catalysed by pyruvate dehydrogenase E1 component: aceE2, RHA1_ro00542, RHA1_ro03305, aceE1.
3) [Dihydrolipoyllysine-residue acetyltransferase] S-acetyldihydrolipoyllysine <=> Acetyl-CoA + Enzyme N6-(dihydrolipoyl)lysine. Acetyl-CoA + Enzyme N6-(dihydrolipoyl)lysine <=> CoA + [Dihydrolipoyllysine-residue acetyltransferase] S-acetyldihydrolipoyllysine (R02569, EC 2.3.1.12). Catalysed by pyruvate dehydrogenase E2 component (dihydrolipoyllysine-residue acetyltransferase): sucB (RHA1_ro11029), RHA1_ro01151.
  Alternative to steps 1-3: Pyruvate => Acetyl-CoA. Pyruvate + CoA + NAD+ <=> Acetyl-CoA + CO2 + NADH + H+ (R00209, EC 1.2.1.104). Catalysed by pyruvate dehydrogenase E1 component: aceE2, RHA1_ro00542, RHA1_ro03305, aceE1; dihydrolipoyl dehydrogenase: dldH1, lpdA, dldH2, dldH4, dldH3; pyruvate dehydrogenase E2 component (dihydrolipoyllysine-residue acetyltransferase): sucB, RHA1_ro01151. Alternatively: 2 Reduced ferredoxin + Acetyl-CoA + CO2 + 2 H+ <=> 2 Oxidized ferredoxin + Pyruvate + CoA (R01196, EC 1.2.7.11). Catalysed by 2-oxoglutarate/2-oxoacid ferredoxin oxidoreductase subunit alpha: RHA1_ro02390; 2-oxoglutarate/2-oxoacid ferredoxin oxidoreductase subunit beta: RHA1_ro02389.
4) Enzyme N6-(dihydrolipoyl)lysine <=> Enzyme N6-(lipoyl)lysine. Reaction R07618 (dldH1, lpdA, dldH2, dldH4, dldH3), as in step 6 of module M00009.

Further reactions:
  Oxaloacetate => Phosphoenolpyruvate. GTP + Oxaloacetate <=> GDP + Phosphoenolpyruvate + CO2 (R00431, EC 4.1.1.32). Catalysed by phosphoenolpyruvate carboxykinase (GTP): RHA1_ro05180.
  Oxaloacetate => Phosphoenolpyruvate. ITP + Oxaloacetate <=> IDP + Phosphoenolpyruvate + CO2 (R00726, EC 4.1.1.32). Catalysed by phosphoenolpyruvate carboxykinase (GTP): RHA1_ro05180.
  Pyruvate => Oxaloacetate. ATP + Pyruvate + HCO3- <=> ADP + Orthophosphate + Oxaloacetate (R00344, EC 6.4.1.1). Catalysed by pyruvate carboxylase: pycA (RHA1_ro06517).

Modules complete in this genome:
  Citrate cycle, first carbon oxidation, oxaloacetate => 2-oxoglutarate (M00010)
  Citrate cycle, second carbon oxidation, 2-oxoglutarate => oxaloacetate (M00011)
  Gluconeogenesis, oxaloacetate => fructose-6P (M00003)
  Citrate cycle (TCA cycle, Krebs cycle) (M00009)
  Pyruvate oxidation, pyruvate => acetyl-CoA (M00307)
